Cell wall organisation > cell wall proteins > hydroxyproline-rich glycoprotein activities > extensin activities > extensin glycosylation > extensin serine O-alpha-galactosyltransferase
Trifolium pratense, MapMan bin assignment (PLAZA 5.0)

Identifier: 21.4.1.3.3.1
Parent bin: Cell wall organisation > cell wall proteins > hydroxyproline-rich glycoprotein activities > extensin activities > extensin glycosylation

Genes assigned to this bin (2):
- TPR.G7511
- TPR.G9063
